Organism: Loigolactobacillus bifermentans DSM 20003. Proteins placed by automatic annotation (unreviewed entries).

Sub-pathway: phenylpyruvate from prephenate
Step 1 of 1: prephenate dehydratase (EC 4.2.1.51). Genes: FC07_GL002677 (A0A0R1H593)
  prephenate + H(+) = 3-phenylpyruvate + CO2 + H2O [RHEA:21648]

Pathway: L-phenylalanine biosynthesis (amino-acid biosynthesis) in Loigolactobacillus bifermentans DSM 20003.
